# Streptomycin biosynthesis - Microbacterium oleivorans
KEGG pathway moo00521
Organism: Microbacterium oleivorans (Prokaryotes > Bacteria > Actinomycetota > Microbacterium)
Projected from a reference pathway through KEGG orthologs, so not all of it need apply to this organism.
Class: Metabolism > Biosynthesis of other secondary metabolites

dTDP-L-Rha biosynthesis, Glc-1P => dTDP-L-Rha (module M00793, complete in this genome)
1. D-Glucose 1-phosphate => dTDP-glucose. dTTP + D-Glucose 1-phosphate <=> Diphosphate + dTDP-glucose (R02328, EC 2.7.7.24). Catalysed by glucose-1-phosphate thymidylyltransferase: rmlA (BWL13_02445).
2. dTDP-glucose => dTDP-4-oxo-6-deoxy-D-glucose. dTDP-glucose <=> dTDP-4-oxo-6-deoxy-D-glucose + H2O (R06513, EC 4.2.1.46). Catalysed by dTDP-glucose 4,6-dehydratase: rmlB (BWL13_02444).
3. dTDP-4-oxo-6-deoxy-D-glucose <=> dTDP-4-dehydro-beta-L-rhamnose (R06514, EC 5.1.3.13). Catalysed by dTDP-4-dehydrorhamnose 3,5-epimerase/reductase: rfbC (BWL13_02443).
4. dTDP-4-dehydro-beta-L-rhamnose => dTDP-L-rhamnose. dTDP-L-rhamnose + NADP+ <=> dTDP-4-dehydro-beta-L-rhamnose + NADPH + H+ (R02777, EC 1.1.1.133). Catalysed by dTDP-4-dehydrorhamnose 3,5-epimerase/reductase: rfbC.

Further reactions
- D-Glucose 1-phosphate <=> D-Glucose 6-phosphate (R08639, EC 5.4.2.2). Catalysed by phosphoglucomutase: pgm (BWL13_00413).
- 1D-myo-Inositol 3-phosphate => myo-Inositol. 1D-myo-Inositol 3-phosphate + H2O <=> myo-Inositol + Orthophosphate (R01187, EC 3.1.3.25). Catalysed by myo-inositol-1(or 4)-monophosphatase: suhB (BWL13_00631).
- myo-Inositol => 2,4,6/3,5-Pentahydroxycyclohexanone. myo-Inositol + NAD+ <=> 2,4,6/3,5-Pentahydroxycyclohexanone + NADH + H+ (R01183, EC 1.1.1.18). Catalysed by myo-inositol 2-dehydrogenase / D-chiro-inositol 1-dehydrogenase: idhA (BWL13_00157).
- D-Glucose => D-Glucose 6-phosphate. ATP + D-Glucose <=> ADP + D-Glucose 6-phosphate (R00299, EC 2.7.1.2). Catalysed by glucokinase: glkA_1 (BWL13_01031), glkA_3 (BWL13_02316).

Modules complete in this genome
- dTDP-L-Rha biosynthesis, Glc-1P => dTDP-L-Rha (M00793)
